# Cell wall organisation > lignin > monolignol biosynthesis

Organism: Quercus lobata
Source: MapMan bin assignment (PLAZA 5.0)

Cell wall organisation > lignin > monolignol biosynthesis > hydroxycinnamoyl-CoA:quinate/shikimate O-hydroxycinnamoyltransferase (HCT) (1):
HCT

Cell wall organisation > lignin > monolignol biosynthesis > Cyt-P450 hydroxylase electron supply (2):
- ATR1 (P450 reductase 1)
- LOC115977432 (NADPH--cytochrome P450 reductase 2-like)

Cell wall organisation > lignin > monolignol biosynthesis > p-coumaroyl shikimate/quinate 3'-hydroxylase (C3'H) (2):
- QL10p016571
- CYP98A3 (cytochrome P450, family 98, subfamily A, polypeptide 3)

Cell wall organisation > lignin > monolignol biosynthesis > caffeoyl shikimate esterase (CSE) (1):
- LYSOPL2 (lysophospholipase 2)

Cell wall organisation > lignin > monolignol biosynthesis > caffeoyl-CoA 3-O-methyltransferase (CCoA-OMT) (12):
LOC115968823, LOC115976158, LOC115976161, LOC115976162, LOC115995011, QL02p063376, QL02p063382, QL02p063392, QL02p063419, QL02p063425, QL03p051227, QL03p053598

Cell wall organisation > lignin > monolignol biosynthesis > cinnamoyl-CoA reductase (CCR) (1):
- CCR2 (cinnamoyl coa reductase)

Cell wall organisation > lignin > monolignol biosynthesis > ferulate 5-hydroxylase (F5H) (3):
- QL11p046055
- LOC115995236 (cytochrome P450 84A1-like)
- QL11p046036

Cell wall organisation > lignin > monolignol biosynthesis > caffeic acid O-methyltransferase (COMT) (2):
- LOC115960695 (caffeic acid 3-O-methyltransferase-like)
- OMT1 (O-methyltransferase 1)

Cell wall organisation > lignin > monolignol biosynthesis > cinnamyl-alcohol dehydrogenase (1):
- LOC115968738 (probable cinnamyl alcohol dehydrogenase)

Cell wall organisation > lignin > monolignol biosynthesis > Cyt-P450 hydroxylase scaffold protein (MSBP) (3):
- LOC115951258 (membrane steroid-binding protein 2-like)
- MAPR2 (membrane-associated progesterone binding protein 2)
- MSBP1 (membrane steroid binding protein 1)

Identifier: 21.6.1
Parent bin: Cell wall organisation > lignin
Child terms with annotated genes: Cell wall organisation > lignin > monolignol biosynthesis > hydroxycinnamoyl-CoA:quinate/shikimate O-hydroxycinnamoyltransferase (HCT) (1); Cell wall organisation > lignin > monolignol biosynthesis > Cyt-P450 hydroxylase electron supply (2); Cell wall organisation > lignin > monolignol biosynthesis > p-coumaroyl shikimate/quinate 3'-hydroxylase (C3'H) (2); Cell wall organisation > lignin > monolignol biosynthesis > caffeoyl shikimate esterase (CSE) (1); Cell wall organisation > lignin > monolignol biosynthesis > caffeoyl-CoA 3-O-methyltransferase (CCoA-OMT) (12); Cell wall organisation > lignin > monolignol biosynthesis > cinnamoyl-CoA reductase (CCR) (1); Cell wall organisation > lignin > monolignol biosynthesis > ferulate 5-hydroxylase (F5H) (3); Cell wall organisation > lignin > monolignol biosynthesis > caffeic acid O-methyltransferase (COMT) (2); Cell wall organisation > lignin > monolignol biosynthesis > cinnamyl-alcohol dehydrogenase (1); Cell wall organisation > lignin > monolignol biosynthesis > Cyt-P450 hydroxylase scaffold protein (MSBP) (3)
